Pathway: Novobiocin biosynthesis - Kaistella jeonii
KEGG pathway cjg00401
Organism: Kaistella jeonii (Prokaryotes > Bacteria > Bacteroidota > Kaistella)
Genes are placed on KEGG's reference pathway by orthology. The organism may not use every step.
Class: Metabolism > Biosynthesis of other secondary metabolites

[Reactions]
  L-Tyrosine <=> 3-(4-Hydroxyphenyl)pyruvate. L-Tyrosine + 2-Oxoglutarate <=> 3-(4-Hydroxyphenyl)pyruvate + L-Glutamate (R00734, EC 2.6.1.1, 2.6.1.9). Catalysed by aspartate aminotransferase: NCTC13459_00637, NCTC13459_00773, aspC (NCTC13459_01506); histidinol-phosphate aminotransferase: hisC (NCTC13459_00221).
  Prephenate => 3-(4-Hydroxyphenyl)pyruvate. Prephenate + NAD+ <=> 3-(4-Hydroxyphenyl)pyruvate + CO2 + NADH + H+ (R01728, EC 1.3.1.12). Catalysed by prephenate dehydrogenase: tyrC (NCTC13459_00814).
